RNA biosynthesis > organelle machinery > RNA polymerase activities > plastid-encoded RNA polymerase (PEP) complex > regulatory co-factor components > component TAC13
Brassica rapa, MapMan bin assignment (PLAZA 5.0)

Identifier: 15.6.1.2.3.4
Parent bin: RNA biosynthesis > organelle machinery > RNA polymerase activities > plastid-encoded RNA polymerase (PEP) complex > regulatory co-factor components

Genes assigned to this bin (1):
- BraA01t04312Z
